One subsystem of Pdigitatum (Penicillium-GEMs), a genome-scale metabolic model of Penicillium digitatum: 4 reactions.
The model file names no subsystems; reactions are grouped by the subsystem or pathway that their identifiers have in BiGG, VMH, KEGG or MetaCyc, so a group may be only a fragment of its pathway.

1. no name ENZRXN-24325
   geranylfarnesyl diphosphate => diphosphate + stellata-2,6,19-triene  (CCO-CYTOSOL)
   Genes: unknown gene

2. no name ENZRXN-24326
   oxygen + stellata-2,6,19-triene + H+ + NADPH => stellatic alcohol + NADP+ + H2O  (CCO-CYTOSOL)
   Genes: unknown gene

3. no name ENZRXN-24327
   stellatic alcohol + oxygen + NADPH + H+ => NADP+ + 2 H2O + stellatic aldehyde  (CCO-CYTOSOL)
   Genes: unknown gene

4. no name ENZRXN-24328
   oxygen + stellatic aldehyde + NADPH + H+ => NADP+ + stellatate + H+ + H2O  (CCO-CYTOSOL)
   Genes: unknown gene

Subsystem: stellatic acid biosynthesis